Non-phosphorylated Entner-Doudoroff pathway in Serpentinimonas raichei A1

Genome GCF_000828895.1 (Betaproteobacteria); 8 of 11 orthologous groups present.

- Gdh, Glucose 1-dehydrogenase (COG1063; EC 1.1.1.47): SRAA_RS10660 (WP_045532628.1, 365 aa)
  (1) D-glucose + NADP(+) = D-glucono-1,5-lactone + NADPH + H(+). (2) D-glucose + NAD(+) = D-glucono-1,5-lactone + NADH + H(+)
- Gld, Glucose 1-dehydrogenase (COG2303; EC 1.1.5.9): SRAA_RS10715 (WP_045532649.1, 543 aa)
  a quinone + D-glucose = D-glucono-1,5-lactone + a quinol
- Gnl, Gluconolactonase (COG3386; EC 3.1.1.17): SRAA_RS12095 (WP_052467563.1, 320 aa)
  D-glucono-1,5-lactone + H2O = D-gluconate + H(+)
- GntF, Gluconate kinase (COG1070; EC 2.7.1.12): SRAA_RS03140 (WP_231849319.1, 531 aa), SRAA_RS03465 (WP_045531016.1, 520 aa)
  D-gluconate + ATP = 6-phospho-D-gluconate + ADP + H(+)
- CutA, Glyceraldehyde dehydrogenase large chain (COG1529; EC 1.2.99.8): SRAA_RS11515 (WP_045532842.1, 803 aa)
  D-glyceraldehyde + A + H2O = (R)-glycerate + AH2 + H(+)
- CutB, Glyceraldehyde dehydrogenase medium chain (COG1319; EC 1.2.99.8): SRAA_RS11525 (WP_045532845.1, 287 aa)
  D-glyceraldehyde + A + H2O = (R)-glycerate + AH2 + H(+)
- CutC, Glyceraldehyde dehydrogenase small chain (COG2080; EC 1.2.99.8): SRAA_RS11520 (WP_045532843.1, 161 aa)
  D-glyceraldehyde + A + H2O = (R)-glycerate + AH2 + H(+)
- GckA, Glycerate 2-kinase (COG2379; EC 2.7.1.165): SRAA_RS09775 (WP_082040013.1, 450 aa)
  (R)-glycerate + ATP = (2R)-2-phosphoglycerate + ADP + H(+)
Not found in this genome: GntK (COG3265), Gad (COG4948), GarK (COG1929)
